Mismatch repair - Kolteria novifilia
KEGG pathway knv03430
Organism: Kolteria novifilia (Prokaryotes > Bacteria > Planctomycetota > Kolteria)
Derived from the reference map by orthology, which does not show that the pathway is active here.
Only part of this genome's gene assignments is listed here.
Class: Genetic Information Processing > Replication and repair

Genes
* ligA (Pan216_27310): DNA ligase (NAD+) [K01972; EC 6.5.1.2]
* dnaE (Pan216_57310): DNA polymerase III subunit alpha [K02337; EC 2.7.7.7]
* dnaN (Pan216_00020): DNA polymerase III subunit beta [K02338; EC 2.7.7.7]
* dnaX_2 (Pan216_47270): DNA polymerase III subunit delta' [K02341; EC 2.7.7.7]
* polC (Pan216_13030): DNA polymerase III subunit epsilon [K02342; EC 2.7.7.7]
* dnaX_1 (Pan216_29150): DNA polymerase III subunit gamma/tau [K02343; EC 2.7.7.7]
* ssb (Pan216_46410): single-strand DNA-binding protein [K03111]
* mutS (Pan216_08860): DNA mismatch repair protein MutS [K03555]
* mutL (Pan216_53810): DNA mismatch repair protein MutL [K03572]
* xseA (Pan216_01380): exodeoxyribonuclease VII large subunit [K03601; EC 3.1.11.6]
* xseB (Pan216_01370): exodeoxyribonuclease VII small subunit [K03602; EC 3.1.11.6]
* pcrA_1 (Pan216_33680): ATP-dependent DNA helicase UvrD/PcrA/SRS2 [K03657; EC 5.6.2.4]
* mutS2 (Pan216_27750): DNA mismatch repair protein MutS2 [K07456]
* recJ (Pan216_09100): single-stranded-DNA-specific exonuclease [K07462; EC 3.1.-.-]
